A KEGG organism pathway
Organism: Bizionia sp. M204 (Prokaryotes > Bacteria > Bacteroidota > Bizionia)
Genes are placed on KEGG's reference pathway by orthology. The organism may not use every step.

Genes:
  GMA17_06740: exo-alpha-sialidase [K01186; EC 3.2.1.18]
  GMA17_06745: DUF4982 domain-containing protein [K01190; EC 3.2.1.23]
  GMA17_14810: family 20 glycosylhydrolase [K12373; EC 3.2.1.52]
  GMA17_14825: glycoside hydrolase family 2 protein [K01192; EC 3.2.1.25]
  GMA17_14795: twin-arginine translocation signal domain-containing protein [K01444; EC 3.5.1.26]

Name of this pathway: Other glycan degradation - Bizionia sp. M204
KEGG pathway bia00511
Class: Metabolism > Glycan biosynthesis and metabolism
